EMBL GEMs Gracilibacillus boraciitolerans JCM 21714: Sulfur metabolism
Organism: Gracilibacillus boraciitolerans JCM 21714
3 reactions and 1 gene.
The model file names no subsystems; reactions are grouped by the subsystem or pathway that their identifiers have in BiGG, VMH, KEGG or MetaCyc, so a group may be only a fragment of its pathway.

- Adenosine 5'-phosphosulfate + Reduced thioredoxin => AMP + 2 H+ + Sulfite + Oxidized thioredoxin in the cytosol. Adenosine 5'-phosphosulfate reductase; (EC 1.8.4.10), encoded by WP_035722029.1.
- 3 H2O + 3 NADP+ + Methanethiol <=> 4 H+ + Methanesulfonate + 3 NADPH in the cytosol. Metanesulfonate reductase  NADPH2 (EC 1.8.2.2), no gene assigned.
- 3 Menaquinol 8 [cytosol] + 2 H+ [periplasm] + Sulfite [periplasm] => 3 Menaquinone 8 [cytosol] + 3 H2O [periplasm] + Hydrogen sulfide [periplasm]. Sulfite reductase (menaquinol) periplasmic, no gene assigned.